Protein lipoylation via endogenous pathway in Microbacterium thalassium

Class: Protein modification. Proteins placed by automatic annotation (unreviewed entries).

Sub-pathway: protein N(6)-(lipoyl)lysine from octanoyl-[acyl-carrier-protein]
Step 1 of 2: lipoyl(octanoyl) transferase (EC 2.3.1.181). Genes: lipB (HD594_002454, A0A7X0FSD1)
  octanoyl-[ACP] + L-lysyl-[protein] = N(6)-octanoyl-L-lysyl-[protein] + holo-[ACP] + H(+) [RHEA:17665]
Step 2 of 2: lipoyl synthase (EC 2.8.1.8). Genes: lipA (HD594_002455, A0A7X0FR38)
  [[Fe-S] cluster scaffold protein carrying a second [4Fe-4S](2+) cluster] + N(6)-octanoyl-L-lysyl-[protein] + 2 oxidized [2Fe-2S]-[ferredoxin] + 2 S-adenosyl-L-methionine + 4 H(+) = [[Fe-S] cluster scaffold protein] + N(6)-[(R)-dihydrolipoyl]-L-lysyl-[protein] + 4 Fe(3+) + 2 hydrogen sulfide + 2 5'-deoxyadenosine + 2 L-methionine + 2 reduced [2Fe-2S]-[ferredoxin] [RHEA:16585]
